Polypeptide chain elongation in Candolleomyces aberdarensis

Class: Protein biosynthesis. Proteins placed by automatic annotation (unreviewed entries).

Member. Genes: EST38_g8137 (A0A4Q2DDD7)
  ATP + H2O = ADP + phosphate + H(+) [RHEA:13065]
Other members. Genes: MEF1 (EST38_g8711, A0A4Q2DEP7)
